Organism: Punica granatum
Source: MapMan bin assignment (PLAZA 5.0)

Synthase (2):
PGR102G1947, PGR142G1661

MapMan bin: Amino acid metabolism > biosynthesis > aspartate family > aspartate-derived amino acids > threonine
Identifier: 4.1.2.2.7
Parent bin: Amino acid metabolism > biosynthesis > aspartate family > aspartate-derived amino acids
Child terms with annotated genes: Amino acid metabolism > biosynthesis > aspartate family > aspartate-derived amino acids > threonine > threonine synthase (2)
